Organism: Intestinirhabdus alba. Proteins placed by automatic annotation (unreviewed entries).

Member: cysteine desulfurase (EC 2.8.1.7). Genes: iscS (GJV78_06140, A0A6L6IGV8)
  (sulfur carrier)-H + L-cysteine = (sulfur carrier)-SH + L-alanine [RHEA:43892]
Member: cysteine desulfurase (EC 2.8.1.7); selenocysteine lyase (EC 4.4.1.16). Genes: sufS (GJV78_11795, A0A6L6IQ74)
  (sulfur carrier)-H + L-cysteine = (sulfur carrier)-SH + L-alanine [RHEA:43892]
  L-selenocysteine + AH2 = hydrogenselenide + L-alanine + A + H(+) [RHEA:11632]

Pathway: iron-sulfur cluster biosynthesis (cofactor biosynthesis) in Intestinirhabdus alba.
